Organism: Nocardioides zeae. Proteins placed by automatic annotation (unreviewed entries).

Sub-pathway: L-serine from 3-phospho-D-glycerate
Step 2 of 3: phosphoserine transaminase (EC 2.6.1.52). Genes: G3T38_19710 (A0A6P0HPB1)
  O-phospho-L-serine + 2-oxoglutarate = 3-phosphooxypyruvate + L-glutamate [RHEA:14329]
  4-(phosphooxy)-L-threonine + 2-oxoglutarate = (R)-3-hydroxy-2-oxo-4-phosphooxybutanoate + L-glutamate [RHEA:16573]
Step 3 of 3: phosphoserine phosphatase (EC 3.1.3.3). Genes: serB (G3T38_08730, A0A6P0HI38)
  O-phospho-L-serine + H2O = L-serine + phosphate [RHEA:21208]
  O-phospho-D-serine + H2O = D-serine + phosphate [RHEA:24873]

Pathway: L-serine biosynthesis (amino-acid biosynthesis) in Nocardioides zeae.
